Riboflavin biosynthesis in Pelagerythrobacter marensis

Class: Cofactor biosynthesis. Proteins placed by automatic annotation (unreviewed entries).

Sub-pathway: 2-hydroxy-3-oxobutyl phosphate from D-ribulose 5-phosphate
Step 1 of 1: 3,4-dihydroxy-2-butanone-4-phosphate synthase (EC 4.1.99.12). Genes: ribB (AM2010_1614, A0A0G3XBE7)
  D-ribulose 5-phosphate = (2S)-2-hydroxy-3-oxobutyl phosphate + formate + H(+) [RHEA:18457]

Sub-pathway: 5-amino-6-(D-ribitylamino)uracil from GTP
Step 1 of 4: GTP cyclohydrolase II (EC 3.5.4.25). Genes: ribA (AM2010_2455, A0A0G3XCZ2)
  GTP + 4 H2O = 2,5-diamino-6-hydroxy-4-(5-phosphoribosylamino)-pyrimidine + formate + 2 phosphate + 3 H(+) [RHEA:23704]
Step 2 of 4: diaminohydroxyphosphoribosylaminopyrimidine deaminase (EC 3.5.4.26); 5-amino-6-(5-phosphoribosylamino)uracil reductase (EC 1.1.1.193). Genes: AM2010_1841 (A0A0G3XBB9)
  2,5-diamino-6-hydroxy-4-(5-phosphoribosylamino)-pyrimidine + H2O + H(+) = 5-amino-6-(5-phospho-D-ribosylamino)uracil + NH4(+) [RHEA:21868]
  5-amino-6-(5-phospho-D-ribitylamino)uracil + NADP(+) = 5-amino-6-(5-phospho-D-ribosylamino)uracil + NADPH + H(+) [RHEA:17845]

Sub-pathway: riboflavin from 2-hydroxy-3-oxobutyl phosphate and 5-amino-6-(D-ribitylamino)uracil
Step 1 of 2: 6,7-dimethyl-8-ribityllumazine synthase (EC 2.5.1.78). Genes: ribH (AM2010_843, A0A0G3X8G5)
  (2S)-2-hydroxy-3-oxobutyl phosphate + 5-amino-6-(D-ribitylamino)uracil = 6,7-dimethyl-8-(1-D-ribityl)lumazine + phosphate + 2 H2O + H(+) [RHEA:26152]
